Phenylalanine metabolism in Leeia oryzae DSM 17879
Subsystem of EMBL GEMs Leeia oryzae DSM 17879, a genome-scale metabolic model of Leeia oryzae DSM 17879. It holds 3 reactions and 1 gene.
The model file names no subsystems; reactions are grouped by the subsystem or pathway that their identifiers have in BiGG, VMH, KEGG or MetaCyc, so a group may be only a fragment of its pathway.

reaction | equation | compartment | EC | gene rule | PMID
Phenylacetyl-CoA oxygenase/reductase | H2 + O2 + Phenylacetyl-CoA -> 1,2-Dihydroxy-1,2-dihydrophenylacetyl-CoA | cytosol | - | - | -
L-Phenylalanine carboxy-lyase | H+ + L-Phenylalanine -> CO2 + Phenethylamine | cytosol | 4.1.1.53 | WP_018150003.1 | -
Phenethylamine oxidase | H2O + O2 + Phenethylamine -> Hydrogen peroxide + Ammonium + Phenylacetaldehyde | cytosol | 1.4.3.6 | - | -